# Ascorbate and aldarate metabolism - Pseudomonas fitomaticsae
KEGG pathway pfit00053
Organism: Pseudomonas fitomaticsae (Prokaryotes > Bacteria > other Gammaproteobacteria > Pseudomonas)
Genes are placed on KEGG's reference pathway by orthology. The organism may not use every step.
Class: Metabolism > Carbohydrate metabolism

[UDP-GlcA/GalA biosynthesis, UDP-Glc => UDP-GlcA => UDP-GalA (module M00999, complete in this genome)]
(1) UDP-glucose => UDP-glucuronate. UDP-glucose + H2O + 2 NAD+ <=> UDP-glucuronate + 2 NADH + 2 H+ (R00286, EC 1.1.1.22). Catalysed by UDPglucose 6-dehydrogenase: KJY40_11955, KJY40_15525.
(2) UDP-glucuronate <=> UDP-D-galacturonate (R01385, EC 5.1.3.6). Catalysed by UDP-glucuronate 4-epimerase: KJY40_11950.

[Further reactions]
- L-Gulonate <=> L-Gulono-1,4-lactone. L-Gulono-1,4-lactone + H2O <=> L-Gulonate (R02933, EC 3.1.1.17). Catalysed by gluconolactonase: KJY40_15430.
- L-Galactose => L-Galactono-1,4-lactone. L-Galactose + NAD+ <=> L-Galactono-1,4-lactone + NADH + H+ (R07675, EC 1.1.1.122). Catalysed by D-threo-aldose 1-dehydrogenase: KJY40_18195.
- D-Glucuronolactone <=> D-Glucarate. D-Glucuronolactone + NAD+ + 2 H2O <=> D-Glucarate + NADH + H+ (R02957, EC 1.2.1.3). Catalysed by aldehyde dehydrogenase (NAD+): KJY40_13070.
- D-Glucarate <=> 5-Dehydro-4-deoxy-D-glucarate. D-Glucarate <=> 5-Dehydro-4-deoxy-D-glucarate + H2O (R02752, EC 4.2.1.40). Catalysed by glucarate dehydratase: KJY40_17145, gudD (KJY40_19225).
- 5-Dehydro-4-deoxy-D-glucarate <=> 2,5-Dioxopentanoate. 5-Dehydro-4-deoxy-D-glucarate <=> 2,5-Dioxopentanoate + H2O + CO2 (R02279, EC 4.2.1.41). Catalysed by 5-dehydro-4-deoxyglucarate dehydratase: kdgD (KJY40_05285).
- 2,5-Dioxopentanoate <=> 2-Oxoglutarate. 2,5-Dioxopentanoate + NADP+ + H2O <=> 2-Oxoglutarate + NADPH + H+ (R00264, EC 1.2.1.26, 1.2.1.3). Catalysed by aldehyde dehydrogenase (NAD+): KJY40_13070; 2,5-dioxopentanoate dehydrogenase: KJY40_13315, KJY40_16855, KJY40_17100.
- D-Glucarate <=> 2-Dehydro-3-deoxy-D-glucarate. D-Glucarate <=> 2-Dehydro-3-deoxy-D-glucarate + H2O (R08056, EC 4.2.1.40). Catalysed by glucarate dehydratase: KJY40_17145, gudD.
- D-Galacturonate => D-Galactaro-1,5-lactone. D-Galacturonate + NAD+ <=> D-Galactaro-1,5-lactone + NADH + H+ (R10841, EC 1.1.1.203). Catalysed by uronate dehydrogenase: KJY40_17990.
- L-Arabinonate <=> 2-Dehydro-3-deoxy-L-arabinonate. L-Arabinonate <=> 2-Dehydro-3-deoxy-L-arabinonate + H2O (R02522, EC 4.2.1.25). Catalysed by L-arabonate dehydrase: KJY40_16870.
- D-Galactarate <=> 5-Dehydro-4-deoxy-D-glucarate. D-Galactarate <=> 5-Dehydro-4-deoxy-D-glucarate + H2O (R05608, EC 4.2.1.42). Catalysed by galactarate dehydratase: garD (KJY40_05300).

[Modules complete in this genome]
- UDP-GlcA/GalA biosynthesis, UDP-Glc => UDP-GlcA => UDP-GalA (M00999)
